Carbohydrate-active enzymes of one genome, by CAZy family (locus or protein name [GenBank protein]).
Glycoside Hydrolases (GH) in 72 proteins; GlycosylTransferases (GT) in 40 proteins; Carbohydrate Esterases (CE) in 6 proteins; Carbohydrate-Binding Modules (CBM) in 12 proteins

GH1 (6): GBN88_13750 [QFQ83812.1]; GBN88_17990 (AscB) [QFQ84580.1]; GBN88_14600 [QFQ83967.1]; GBN88_16455 [QFQ84300.1]; GBN88_01810 [QFQ81701.1]; GBN88_09890 [QFQ83133.1]
GH2 (2): GBN88_21560 [QFQ85218.1]; GBN88_03680 [QFQ82030.1]
GH3 (3): GBN88_18030 (BglX) [QFQ84588.1]; GBN88_00180 (NagZ) [QFQ85632.1]; GBN88_23365 [QFQ85548.1]
GH4 (3): GBN88_16155 [QFQ84244.1]; GBN88_23555 [QFQ85581.1]; GBN88_09775 [QFQ83111.1]
GH5 (1): GBN88_06220 [QFQ82479.1]
GH8 (2): GBN88_08425 (BcsZ) [QFQ85712.1]; GBN88_08465 [QFQ85713.1]
GH13 (6): GBN88_21655 (TreY) [QFQ85237.1]; GBN88_18835 (AmyA) [QFQ84731.1]; GBN88_22100 [QFQ85319.1]; GBN88_20855 [QFQ85088.1]; GBN88_10375 [QFQ83219.1]; GBN88_06375 (TreC) [QFQ82506.1]
GH18 (1): GBN88_23715 [QFQ85613.1]
GH18+CBM5+CBM5 (1): GBN88_01415 [QFQ81626.1]
GH19+CBM73 (1): GBN88_01405 [QFQ81624.1]
GH20 (1): GBN88_06355 [QFQ82503.1]
GH23 (7): GBN88_13465 (MltC) [QFQ85762.1]; GBN88_15930 [QFQ84200.1]; GBN88_16015 (MltF) [QFQ84217.1]; GBN88_20070 (EmtA) [QFQ84951.1]; GBN88_17655 [QFQ84518.1]; GBN88_05675 (SltY) [QFQ82381.1]; GBN88_01410 (IagB) [QFQ81625.1]
GH23+CBM50+CBM50 (1): GBN88_04600 (MltD) [QFQ82189.1]
GH24 (5): GBN88_15325 [QFQ84090.1]; GBN88_15835 [QFQ84183.1]; GBN88_17550 [QFQ84497.1]; GBN88_03295 [QFQ81956.1]; GBN88_08360 (fragment) [QFQ82863.1]
GH31 (3): GBN88_10015 (YicI) [QFQ83153.1]; GBN88_09285 [QFQ83023.1]; GBN88_01785 [QFQ81696.1]
GH32 (3): GBN88_18140 [QFQ84608.1]; GBN88_21490 [QFQ85206.1]; GBN88_07165 [QFQ82643.1]
GH33 (1): GBN88_15985 [QFQ84211.1]
GH36 (2): GBN88_07180 [QFQ82646.1]; GBN88_09160 [QFQ82999.1]
GH37 (2): GBN88_20090 [QFQ84955.1]; GBN88_08340 (TreF) [QFQ82860.1]
GH38 (2): GBN88_06395 [QFQ82509.1]; GBN88_02285 (MngB) [QFQ81787.1]
GH43 (1): GBN88_05155 [QFQ82287.1]
GH43+CBM91 (1): GBN88_06280 [QFQ82489.1]
GH65 (1): GBN88_20890 [QFQ85095.1]
GH73 (2): GBN88_00315 (FlgJ) [QFQ81424.1]; GBN88_10380 [QFQ83220.1]
GH77 (1): GBN88_08015 (MalQ) [QFQ82802.1]
GH102 (1): GBN88_14085 (MltA) [QFQ83869.1]
GH103 (1): GBN88_14680 (MltB) [QFQ83983.1]
GH108 (1): GBN88_19520 [QFQ84845.1]
GH186 (2): GIX98_23045 (MdoG) [QFQ85634.1]; GIX98_01840 (MdoD) [QFQ85308.1]
GHnc (2): GBN88_07360 [QFQ82680.1]; GBN88_09805 [QFQ83117.1]
GT2 (13): GBN88_13250 (PgaC) [QFQ83727.1]; GBN88_21590 [QFQ85224.1]; GBN88_12280 (WcaA) [QFQ83561.1]; GBN88_08235 (ArnC) [QFQ85706.1]; GBN88_24150 [QFQ85908.1]; GBN88_18290 (WcaA) [QFQ84638.1]; GBN88_18310 (WcaE) [QFQ84641.1]; GBN88_10130 [QFQ83174.1]; GBN88_10150 [QFQ83178.1]; GBN88_08160 [QFQ82828.1]; GBN88_08435 (BcsA) [QFQ82876.1]; GBN88_10200 [QFQ83188.1]; GBN88_00470 (MdoH) [QFQ81453.1]
GT4 (4): GBN88_18365 (WcaL) [QFQ84652.1]; GBN88_18335 (WcaI) [QFQ84646.1]; GBN88_10165 [QFQ83181.1]; GBN88_10160 [QFQ83180.1]
GT5 (1): GBN88_08055 (GlgA) [QFQ85704.1]
GT9 (3): GBN88_10180 (RfaF) [QFQ83184.1]; GBN88_10170 (RfaQ) [QFQ83182.1]; GBN88_10175 (RfaC) [QFQ83183.1]
GT19 (1): GBN88_04750 (LpxB) [QFQ82211.1]
GT20 (1): GBN88_19270 (OtsA) [QFQ84796.1]
GT26 (1): GBN88_08750 (RffM) [QFQ82926.1]
GT28 (1): GBN88_05255 (MurG) [QFQ82306.1]
GT30 (1): GBN88_10135 [QFQ83175.1]
GT35 (2): GBN88_08050 [QFQ82809.1]; GBN88_08020 (MalP) [QFQ82803.1]
GT41 (1): GBN88_18860 [QFQ84736.1]
GT51 (4): GBN88_16170 (PbpC) [QFQ84247.1]; GBN88_11895 (MtgA) [QFQ83492.1]; GBN88_07925 (MrcA) [QFQ82784.1]; GBN88_04905 (MrcB) [QFQ82242.1]
GT56 (1): GBN88_08760 [QFQ82928.1]
GT83 (1): GBN88_08220 (ArnT) [QFQ82840.1]
GT119 (2): GIX98_18340 (FtsW) [QFQ82307.1]; GIX98_20925 (MrdB) [QFQ81844.1]
GT120 (1): GIX98_14880 (WzyE) [QFQ82927.1]
GTnc (2): GBN88_19540 [QFQ84849.1]; GBN88_18300 (WcaC) [QFQ84640.1]
CE4 (1): GBN88_00780 (PuuE) [QFQ81509.1]
CE4+GH153 (1): GBN88_13255 (PgaB) [QFQ83728.1]
CE8 (1): GBN88_02110 [QFQ81760.1]
CE9 (1): GBN88_02485 (NagA) [QFQ81823.1]
CE11 (1): GBN88_05225 (LpxC) [QFQ82300.1]
CEnc (1): GBN88_23550 (ChbG) [QFQ85580.1]
CBM34+GH13 (1): GBN88_04000 (MalZ) [QFQ82090.1]
CBM48+GH13 (4): GBN88_21660 (GlgX) [QFQ85238.1]; GBN88_21650 (TreZ) [QFQ85236.1]; GBN88_08070 (GlgB) [QFQ82812.1]; GBN88_08065 (GlgX) [QFQ82811.1]
CBM50 (3): GBN88_13815 [QFQ83824.1]; GBN88_14330 (NlpD) [QFQ83918.1]; GBN88_19735 (MepM) [QFQ84886.1]

The entry described above is Enterobacter roggenkampii WCHER090065.